Organism: Marinitoga piezophila KA3. Proteins placed by automatic annotation (unreviewed entries).

Sub-pathway: (S)-tetrahydrodipicolinate from L-aspartate
Step 1 of 4: aspartate kinase (EC 2.7.2.4). Genes: Marpi_0580 (H2J5N5)
  L-aspartate + ATP = 4-phospho-L-aspartate + ADP [RHEA:23776]
Step 3 of 4: 4-hydroxy-tetrahydrodipicolinate synthase (EC 4.3.3.7). Genes: dapA (Marpi_0583, H2J5N8)
  L-aspartate 4-semialdehyde + pyruvate = (2S,4S)-4-hydroxy-2,3,4,5-tetrahydrodipicolinate + H2O + H(+) [RHEA:34171]
Step 4 of 4: 4-hydroxy-tetrahydrodipicolinate reductase (EC 1.17.1.8). Genes: dapB (Marpi_0582, H2J5N7)
  (S)-2,3,4,5-tetrahydrodipicolinate + NADP(+) + H2O = (2S,4S)-4-hydroxy-2,3,4,5-tetrahydrodipicolinate + NADPH + H(+) [RHEA:35331]
  (S)-2,3,4,5-tetrahydrodipicolinate + NAD(+) + H2O = (2S,4S)-4-hydroxy-2,3,4,5-tetrahydrodipicolinate + NADH + H(+) [RHEA:35323]

Sub-pathway: L-lysine from DL-2,6-diaminopimelate
Step 1 of 1: diaminopimelate decarboxylase (EC 4.1.1.20). Genes: lysA (Marpi_1963, H2J6R0)
  meso-2,6-diaminopimelate + H(+) = L-lysine + CO2 [RHEA:15101]

Sub-pathway: LL-2,6-diaminopimelate from (S)-tetrahydrodipicolinate (acetylase route)
Step 1 of 3: tetrahydrodipicolinate N-acetyltransferase (EC 2.3.1.89). Genes: dapH (Marpi_0581, H2J5N6)
  (S)-2,3,4,5-tetrahydrodipicolinate + acetyl-CoA + H2O = L-2-acetamido-6-oxoheptanedioate + CoA [RHEA:13085]

Pathway: L-lysine biosynthesis via DAP pathway (amino-acid biosynthesis) in Marinitoga piezophila KA3.
